Alanine and Aspartate Metabolism in Streptomyces auratus AGR0001
Subsystem of EMBL GEMs Streptomyces auratus AGR0001, a genome-scale metabolic model of Streptomyces auratus AGR0001. It holds 7 reactions and 12 genes.
The model file names no subsystems; reactions are grouped by the subsystem or pathway that their identifiers have in BiGG, VMH, KEGG or MetaCyc, so a group may be only a fragment of its pathway.

1. Alanine racemase (ALAR), EC 5.1.1.1
   L-Alanine <=> D-Alanine  (cytosol)
   Genes: WP_006604911.1

2. L-alanine transaminase (ALATA_L), EC 2.6.1.2
   2-Oxoglutarate + L-Alanine <=> L-Glutamate + Pyruvate  (cytosol)
   Genes: WP_006603297.1 or WP_006603438.1 or WP_006604991.1

3. Aspartate transaminase (ASPTA), EC 2.6.1.1
   2-Oxoglutarate + L-Aspartate <=> L-Glutamate + Oxaloacetate  (cytosol)
   Genes: WP_006601708.1 or WP_006602561.1 or WP_006603438.1 or WP_006604860.1 or WP_006604991.1 or WP_051006883.1

4. E L-alanine-alpha-keto acid aminotransferase (ASPTA6), EC 2.6.1.12
   L-Alanine + Oxaloacetate <=> L-Aspartate + Pyruvate  (cytosol)
   Genes: WP_051006883.1

5. Asparagine synthase (glutamine-hydrolysing) (ASNS1), EC 6.3.5.4
   L-Aspartate + ATP + L-Glutamine + H2O => AMP + L-Asparagine + L-Glutamate + H+ + Diphosphate  (cytosol)
   Genes: WP_006606839.1 or WP_006607724.1

6. L-aspartate oxidase (ASPO1), EC 1.4.3.2
   L-Aspartate + H2O + O2 => Hydrogen peroxide + Ammonium + Oxaloacetate  (cytosol)
   Genes: WP_006604024.1

7. L-aspartase (ASPT), EC 4.3.1.1
   L-Aspartate => Fumarate + Ammonium  (cytosol)
   Genes: WP_006606641.1

Genes: WP_006604911.1, WP_006603297.1, WP_006603438.1, WP_006604991.1, WP_006606839.1, WP_006607724.1, WP_006604024.1, WP_006606641.1, WP_006601708.1, WP_006602561.1, WP_006604860.1, WP_051006883.1